# Proteasome - Sylvia atricapilla (blackcap)
KEGG pathway sati03050
Organism: Sylvia atricapilla (blackcap) (Eukaryotes > Animals > Birds > Passeriformes)
Derived from the reference map by orthology, which does not show that the pathway is active here.
Only part of this genome's gene assignments is listed here.
Class: Genetic Information Processing > Folding, sorting and degradation

Genes:
- PSMA1 (136362362): (RefSeq) LOW QUALITY PROTEIN: proteasome subunit alpha type-1 [K02725; EC 3.4.25.1]
- PSMA2 (136363516): (RefSeq) proteasome subunit alpha type-2 [K02726; EC 3.4.25.1]
- PSMA3 (136362769): (RefSeq) proteasome subunit alpha type-3 [K02727; EC 3.4.25.1]
- PSMA4 (136367243): (RefSeq) proteasome subunit alpha type-4 isoform X1 [K02728; EC 3.4.25.1]
- PSMA5 (136371738): (RefSeq) proteasome subunit alpha type-5 [K02729; EC 3.4.25.1]
- PSMA6 (136363046): (RefSeq) proteasome subunit alpha type-6 isoform X1 [K02730; EC 3.4.25.1]
- PSMA7 (136368580): (RefSeq) proteasome subunit alpha type-7 [K02731; EC 3.4.25.1]
- PSMB1 (136359287): (RefSeq) proteasome subunit beta type-1 [K02732; EC 3.4.25.1]
- PSMB2 (136371416): (RefSeq) proteasome subunit beta type-2 [K02734; EC 3.4.25.1]
- PSMB6 (136375145): (RefSeq) proteasome subunit beta type-6 [K02738; EC 3.4.25.1]
- PSMB7 (136369860): (RefSeq) proteasome subunit beta type-7 [K02739; EC 3.4.25.1]
- PSMD2 (136365414): 26S proteasome regulatory subunit N1 [K03028]
- PSMD14 (136363557): (RefSeq) 26S proteasome non-ATPase regulatory subunit 14 [K03030]
- PSMD8 (136374771): 26S proteasome regulatory subunit N12 [K03031]
- PSMD1 (136365450): 26S proteasome regulatory subunit N2 [K03032]
- PSMD3 (136372226): 26S proteasome regulatory subunit N3 [K03033]
- PSMD12 (136369497): 26S proteasome regulatory subunit N5 [K03035]
- PSMD11 (136372196): 26S proteasome regulatory subunit N6 [K03036]
- PSMD6 (136366274): 26S proteasome regulatory subunit N7 [K03037]
- PSMD7 (136366374): 26S proteasome regulatory subunit N8 [K03038]
- PSMD13 (136362242): 26S proteasome regulatory subunit N9 [K03039]
- PSMC2 (136361050): 26S proteasome regulatory subunit T1 [K03061]
- PSMC1 (136362943): 26S proteasome regulatory subunit T2 [K03062]
- PSMC6 (136362737): 26S proteasome regulatory subunit T4 [K03064]
- PSMC3 (136362506): 26S proteasome regulatory subunit T5 [K03065]
- PSMC5 (136372349): 26S proteasome regulatory subunit T6 [K03066]
- IFNG (136360871): interferon gamma [K04687]
- ADRM1 (136368575): 26S proteasome regulatory subunit N13 [K06691]
- PSMD9 (136369057): 26S proteasome regulatory subunit N4 [K06693]
- PSME3 (136372261): proteasome activator subunit 3 (PA28 gamma) [K06698]
- PSME4 (136359724): proteasome activator subunit 4 [K06699]
- PSMF1 (136368514): proteasome inhibitor subunit 1 (PI31) [K06700]
- SEM1 (136360460): 26 proteasome complex subunit DSS1 [K10881]
- POMP (136357661): proteasome maturation protein [K11599]
